Ubiquinone biosynthesis in Vreelandella salicampi

Class: Cofactor biosynthesis. Proteins placed by automatic annotation (unreviewed entries).

Member: chorismate lyase (EC 4.1.3.40). Genes: ubiC (HZS81_10090, A0A7Z0RV09)
  chorismate = 4-hydroxybenzoate + pyruvate [RHEA:16505]
Member: 4-hydroxybenzoate polyprenyltransferase (EC 2.5.1.39). Genes: ubiA (HZS81_10095, A0A7Z0RV08)
  all-trans-octaprenyl diphosphate + 4-hydroxybenzoate = 4-hydroxy-3-(all-trans-octaprenyl)benzoate + diphosphate [RHEA:27782]
Member: 2-methoxy-6-polyprenyl-1,4-benzoquinol methylase (EC 2.1.1.201); demethylmenaquinone methyltransferase (EC 2.1.1.163). Genes: ubiE (HZS81_03850, A0A7Z0LJ65)
  a 2-methoxy-6-(all-trans-polyprenyl)benzene-1,4-diol + S-adenosyl-L-methionine = a 5-methoxy-2-methyl-3-(all-trans-polyprenyl)benzene-1,4-diol + S-adenosyl-L-homocysteine + H(+) [RHEA:28286]
  a 2-demethylmenaquinol + S-adenosyl-L-methionine = a menaquinol + S-adenosyl-L-homocysteine + H(+) [RHEA:42640]
Member: 4-hydroxy-3-polyprenylbenzoate decarboxylase (EC 4.1.1.98). Genes: ubiD (HZS81_07500, A0A7Z0LKG5)
  a 4-hydroxy-3-(all-trans-polyprenyl)benzoate + H(+) = a 2-(all-trans-polyprenyl)phenol + CO2 [RHEA:41680]
Member: 3-demethylubiquinol 3-O-methyltransferase (EC 2.1.1.64); 2-polyprenyl-6-hydroxyphenol methylase (EC 2.1.1.222). Genes: ubiG (HZS81_08370, A0A7Z0RUN9)
  a 3-demethylubiquinol + S-adenosyl-L-methionine = a ubiquinol + S-adenosyl-L-homocysteine + H(+) [RHEA:44380]
  a 3-(all-trans-polyprenyl)benzene-1,2-diol + S-adenosyl-L-methionine = a 2-methoxy-6-(all-trans-polyprenyl)phenol + S-adenosyl-L-homocysteine + H(+) [RHEA:31411]
Other members. Genes: ubiB (HZS81_03840, A0A7Z0LIZ8), ubiJ (HZS81_03845, A0A7Z0LJ79), ubiV (HZS81_04980, A0A7Z0LJG4), ubiU (HZS81_04985, A0A7Z0LJH2), HZS81_12725 (A0A7Z0LMB3), ubiH (HZS81_16485, A0A7Z0LNS4), HZS81_16490 (A0A7Z0LNW6), ubiT (HZS81_05115, A0A7Z0RU34), ubiK (HZS81_10480, A0A7Z0RVG3)
